Sphingolipid metabolism in Prevotella timonensis (metagenomic species pangenome msp_0739c)
Subsystem of Gut microbiome atlas model msp_0739c, a genome-scale metabolic model of Prevotella timonensis (metagenomic species pangenome msp_0739c). It holds 6 reactions.
The model file names no subsystems; reactions are grouped by the subsystem or pathway that their identifiers have in BiGG, VMH, KEGG or MetaCyc, so a group may be only a fragment of its pathway.

1. beta-D-Galactosyl-1,4-beta-D-glucosylceramide galactohydrolase (rxn02409), EC 3.2.1.23
   H2O + LacCer => beta D-Galactose + Glucocerebroside  (cytosol)

2. D-Glucosyl-N-acylsphingosine glucohydrolase (rxn01089), EC 3.2.1.45
   H2O + Glucocerebroside => D-Glucose + Ceramide  (cytosol)

3. Acylneuraminyl hydrolase (rxn02821), EC 3.2.1.18
   H2O + GM4 => Neu5Ac + Cerebroside  (cytosol)

4. Sulfatide sulfohydrolase (rxn06798), EC 3.1.6.1, 3.1.6.8
   H2O + Sulfatide => Sulfate + H+ + Cerebroside  (cytosol)

5. beta-D-Galactosyl-1,4-beta-D-glucosylceramide galactohydrolase (rxn11567), EC 3.2.1.23
   H2O + LacCer => Galactose + Glucocerebroside  (cytosol)

6. Digalactosylceramide galactohydrolase (rxn11587), EC 3.2.1.22
   H2O + Digalactosylceramide => Galactose + Cerebroside  (cytosol)